Cysteine Metabolism in Halomonas taeanensis BH539
Subsystem of EMBL GEMs Halomonas taeanensis BH539, a genome-scale metabolic model of Halomonas taeanensis BH539. It holds 13 reactions and 22 genes.
The model file names no subsystems; reactions are grouped by the subsystem or pathway that their identifiers have in BiGG, VMH, KEGG or MetaCyc, so a group may be only a fragment of its pathway.

- Cys-Gly + H2O -> L-Cysteine + Glycine in the cytosol. Alanyl aminopeptidase (cys-gly) (EC 3.4.13.18), encoded by WP_092522627.1 or WP_092525816.1 or WP_092525865.1.
- L-Cysteine + H2O -> Hydrogen sulfide + Ammonium + Pyruvate in the cytosol. Cysteine Desulfhydrase (EC 4.4.1.8), encoded by WP_092528302.1.
- O-Acetyl-L-serine + Hydrogen sulfide -> Acetate + L-Cysteine + H+ in the cytosol. Cysteine synthase (EC 2.5.1.65), encoded by WP_092524487.1 or WP_092525533.1.
- L-Cysteine -> L-Alanine + Sulfur in the cytosol. Cysteine desulfurase, encoded by WP_092525816.1.
- ATP + GTP + H2O + Sulfate -> Adenosine 5'-phosphosulfate + GDP + Phosphate + Diphosphate in the cytosol. Sulfate adenyltransferase (EC 2.7.7.4), encoded by WP_092527247.1 or (WP_092522201.1 and WP_092522205.1) or (WP_092524193.1 and WP_092524195.1).
- Adenosine 5'-phosphosulfate + ATP -> ADP + H+ + 3'-Phosphoadenylyl sulfate in the cytosol. Adenylyl-sulfate kinase (EC 2.7.1.25), encoded by WP_092524433.1.
- 3'-Phosphoadenylyl sulfate + Reduced thioredoxin -> 2 H+ + Adenosine 3',5'-bisphosphate + Sulfite + Oxidized thioredoxin in the cytosol. Phosphoadenylyl-sulfate reductase (thioredoxin) (EC 1.8.4.8), encoded by WP_092522727.1 or WP_092522731.1 or (WP_092522727.1 and WP_092522731.1) or (WP_092522731.1 and WP_092528178.1) or (WP_092522731.1 and WP_092528857.1).
- H2O + Adenosine 3',5'-bisphosphate -> AMP + Phosphate in the cytosol. 3',5'-bisphosphate nucleotidase (EC 3.1.3.7), encoded by WP_092528350.1.
- 5 H+ + 3 NADPH + Sulfite -> 3 H2O + Hydrogen sulfide + 3 NADP+ in the cytosol. Sulfite reductase  NADPH2 (EC 1.8.1.2), encoded by WP_092524128.1.
- Glutaredoxin (reduced) + 3'-Phosphoadenylyl sulfate -> Glutaredoxin (oxidized) + 2 H+ + Adenosine 3',5'-bisphosphate + Sulfite in the cytosol. Phosphoadenylyl-sulfate reductase (glutaredoxin) (EC 1.8.4.8), encoded by WP_092522731.1 or WP_092524079.1 or WP_092524383.1 or (WP_092522731.1 and WP_092524079.1) or (WP_092522731.1 and WP_092524383.1).
- Acetyl-CoA + L-Serine <-> O-Acetyl-L-serine + CoA in the cytosol. Serine O-acetyltransferase (EC 2.3.1.30), encoded by WP_092525812.1.
- O-Acetyl-L-serine + Thiosulfate -> Acetate + S-Sulfo-L-cysteine in the cytosol. O-acetyl-L-serine sulfhydrylase (EC 2.5.1.47), encoded by WP_092524487.1 or WP_092524819.1.
- 2 Reduced glutathione + S-Sulfo-L-cysteine -> L-Cysteine + Oxidized glutathione + H+ + Sulfite in the cytosol. S-sulfo-L-cysteine sulfite lyase, no gene assigned.

Genes: WP_092524433.1, WP_092522627.1, WP_092525816.1, WP_092525865.1, WP_092528350.1, WP_092528302.1, WP_092524487.1, WP_092525533.1, WP_092522727.1, WP_092522731.1, WP_092528178.1, WP_092528857.1, WP_092524079.1, WP_092524383.1, WP_092527247.1, WP_092522201.1, WP_092522205.1, WP_092524193.1, WP_092524195.1, WP_092525812.1, WP_092524819.1, WP_092524128.1